Organism: Paraburkholderia panacisoli. Proteins placed by automatic annotation (unreviewed entries).

Sub-pathway: dUMP from dCTP (dUTP route)
Step 1 of 2: dCTP deaminase (EC 3.5.4.13). Genes: dcd (FVF58_19640, A0A5B0H5Q6)
  dCTP + H2O + H(+) = dUTP + NH4(+) [RHEA:22680]
Step 2 of 2: dUTP diphosphatase (EC 3.6.1.23). Genes: dut (FVF58_21380, A0A5B0H136)
  dUTP + H2O = dUMP + diphosphate + H(+) [RHEA:10248]

Pathway: dUMP biosynthesis (pyrimidine metabolism) in Paraburkholderia panacisoli.
